Adenosylcobalamin biosynthesis in Cytobacillus depressus

Class: Cofactor biosynthesis. Proteins placed by automatic annotation (unreviewed entries).

Sub-pathway: adenosylcobalamin from cob(II)yrinate a,c-diamide
Step 2 of 7: corrinoid adenosyltransferase (EC 2.5.1.17). Genes: F7731_25095 (A0A6L3V2J9)
  2 cob(II)yrinate a,c diamide + reduced [electron-transfer flavoprotein] + 2 ATP = 2 adenosylcob(III)yrinate a,c-diamide + 2 triphosphate + oxidized [electron-transfer flavoprotein] + 3 H(+) [RHEA:11528]
  2 cob(II)alamin + reduced [electron-transfer flavoprotein] + 2 ATP = 2 adenosylcob(III)alamin + 2 triphosphate + oxidized [electron-transfer flavoprotein] + 3 H(+) [RHEA:28671]
Step 5 of 7: adenosylcobinamide-phosphate guanylyltransferase (EC 2.7.7.62); adenosylcobinamide kinase (EC 2.7.1.156). Genes: F7731_25120 (A0A6L3UZ83)
  adenosylcob(III)inamide phosphate + GTP + H(+) = adenosylcob(III)inamide-GDP + diphosphate [RHEA:22712]
  adenosylcob(III)inamide + ATP = adenosylcob(III)inamide phosphate + ADP + H(+) [RHEA:15769]
  adenosylcob(III)inamide + GTP = adenosylcob(III)inamide phosphate + GDP + H(+) [RHEA:15765]
Step 7 of 7: adenosylcobinamide-GDP ribazoletransferase (EC 2.7.8.26). Genes: cobS (F7731_25110, A0A6L3UZS1)
  alpha-ribazole 5'-phosphate + adenosylcob(III)inamide-GDP = adenosylcob(III)alamin 5'-phosphate + GMP + H(+) [RHEA:23560]
  alpha-ribazole + adenosylcob(III)inamide-GDP = adenosylcob(III)alamin + GMP + H(+) [RHEA:16049]

Not placed at a step:
Member: threonine-phosphate decarboxylase (EC 4.1.1.81). Genes: F7731_25125 (A0A6L3UXE1)
  O-phospho-L-threonine + H(+) = (R)-1-aminopropan-2-yl phosphate + CO2 [RHEA:11492]
Other members. Genes: cobD (F7731_25130, A0A6L3UWV5), cobQ (F7731_25115, A0A6L3UX17), F7731_25100 (A0A6L3V3W3)
